Organism: Candidatus Aquirickettsiella gammari. Proteins placed by automatic annotation (unreviewed entries).

Sub-pathway: isopentenyl diphosphate from 1-deoxy-D-xylulose 5-phosphate
Step 1 of 6: 1-deoxy-D-xylulose-5-phosphate reductoisomerase (EC 1.1.1.267). Genes: dxr (CFE62_005940, A0A370CG10)
  2-C-methyl-D-erythritol 4-phosphate + NADP(+) = 1-deoxy-D-xylulose 5-phosphate + NADPH + H(+) [RHEA:13717]
Step 2 of 6: 2-C-methyl-D-erythritol 4-phosphate cytidylyltransferase (EC 2.7.7.60). Genes: ispD (CFE62_000495, A0A370CMD9)
  2-C-methyl-D-erythritol 4-phosphate + CTP + H(+) = 4-CDP-2-C-methyl-D-erythritol + diphosphate [RHEA:13429]
Step 3 of 6: 4-(cytidine 5'-diphospho)-2-C-methyl-D-erythritol kinase (EC 2.7.1.148). Genes: ispE (CFE62_002025, A0A370CIP2)
  4-CDP-2-C-methyl-D-erythritol + ATP = 4-CDP-2-C-methyl-D-erythritol 2-phosphate + ADP + H(+) [RHEA:18437]
Step 4 of 6: 2-C-methyl-D-erythritol 2,4-cyclodiphosphate synthase (EC 4.6.1.12). Genes: ispF (CFE62_000580, A0A370CK31)
  4-CDP-2-C-methyl-D-erythritol 2-phosphate = 2-C-methyl-D-erythritol 2,4-cyclic diphosphate + CMP [RHEA:23864]
Step 5 of 6: (E)-4-hydroxy-3-methylbut-2-enyl-diphosphate synthase (flavodoxin) (EC 1.17.7.3). Genes: ispG (CFE62_005630, A0A370CGT4)
  (2E)-4-hydroxy-3-methylbut-2-enyl diphosphate + oxidized [flavodoxin] + H2O + 2 H(+) = 2-C-methyl-D-erythritol 2,4-cyclic diphosphate + reduced [flavodoxin] [RHEA:43604]
Step 6 of 6: 4-hydroxy-3-methylbut-2-enyl diphosphate reductase (EC 1.17.7.4). Genes: ispH (CFE62_003400, A0A370CIE1)
  dimethylallyl diphosphate + 2 oxidized [2Fe-2S]-[ferredoxin] + H2O = (2E)-4-hydroxy-3-methylbut-2-enyl diphosphate + 2 reduced [2Fe-2S]-[ferredoxin] + 2 H(+) [RHEA:24825]
  isopentenyl diphosphate + 2 oxidized [2Fe-2S]-[ferredoxin] + H2O = (2E)-4-hydroxy-3-methylbut-2-enyl diphosphate + 2 reduced [2Fe-2S]-[ferredoxin] + 2 H(+) [RHEA:24488]

Pathway: isopentenyl diphosphate biosynthesis via DXP pathway (isoprenoid biosynthesis) in Candidatus Aquirickettsiella gammari.
